CDH11: predicted functional interactions
Reactome functional interaction network. Organism: Homo sapiens.

CDH11 has a predicted functional interaction (classifier score) with CDH2 (0.94), DSC3 (0.89), PDGFRA (0.90).